Organism: Tychaedon coryphoeus. Proteins placed by automatic annotation (unreviewed entries).

Sub-pathway: D-glucuronate from myo-inositol
Step 1 of 1: inositol oxygenase (EC 1.13.99.1). Genes: Miox (CERCOR_R08654, A0A851RPF5)
  myo-inositol + O2 = D-glucuronate + H2O + H(+) [RHEA:23696]

Pathway: myo-inositol degradation into D-glucuronate (polyol metabolism) in Tychaedon coryphoeus.
